A KEGG organism pathway
Organism: Cupriavidus pauculus (Prokaryotes > Bacteria > Betaproteobacteria > Cupriavidus)
Derived from the reference map by orthology, which does not show that the pathway is active here.

## Reaction sequence 1
Step 1: UDP => dUDP. dUDP + Thioredoxin disulfide + H2O <=> Thioredoxin + UDP (R02018, EC 1.17.4.1). Catalysed by ribonucleoside-diphosphate reductase alpha chain: EHF44_01555, EHF44_07935, EHF44_12050; ribonucleoside-diphosphate reductase beta chain: EHF44_07940.
Step 2: dUDP <=> dUTP. ATP + dUDP <=> ADP + dUTP (R02331, EC 2.7.4.6). Catalysed by nucleoside-diphosphate kinase: EHF44_12175.
Step 3: dUTP => dUMP. dUTP + H2O <=> dUMP + Diphosphate (R02100, EC 3.6.1.23). Catalysed by dUTP diphosphatase: EHF44_08605.
Step 4: dUMP => dTMP. dUMP + 5,10-Methylenetetrahydrofolate <=> Dihydrofolate + dTMP (R02101, EC 2.1.1.45). Catalysed by thymidylate synthase: EHF44_10270.
Step 5: dTMP => dTDP. ATP + dTMP <=> ADP + dTDP (R02094, EC 2.7.4.9). Catalysed by dTMP kinase: EHF44_14635.
Step 6: dTDP <=> dTTP. ATP + dTDP <=> ADP + dTTP (R02093, EC 2.7.4.6). Catalysed by nucleoside-diphosphate kinase: EHF44_12175.

## Reaction sequence 2
Step 1: UMP <=> UDP. ATP + UMP <=> ADP + UDP (R00158, EC 2.7.4.22). Catalysed by uridylate kinase: EHF44_13160.
Step 2: UDP <=> UTP. ATP + UDP <=> ADP + UTP (R00156, EC 2.7.4.6). Catalysed by nucleoside-diphosphate kinase: EHF44_12175.
Step 3: UTP => CTP. ATP + UTP + Ammonia <=> ADP + Orthophosphate + CTP (R00571, EC 6.3.4.2). Catalysed by CTP synthase: EHF44_17125. Alternatively: ATP + UTP + L-Glutamine + H2O <=> ADP + Orthophosphate + CTP + L-Glutamate (R00573, EC 6.3.4.2). Catalysed by CTP synthase: EHF44_17125.
Step 4: CTP <=> CDP. ATP + CDP <=> ADP + CTP (R00570, EC 2.7.4.6). Catalysed by nucleoside-diphosphate kinase: EHF44_12175.

## Reaction sequence 3
Step 1: ADP => dADP. dADP + Thioredoxin disulfide + H2O <=> Thioredoxin + ADP (R02017, EC 1.17.4.1). Catalysed by ribonucleoside-diphosphate reductase alpha chain: EHF44_01555, EHF44_07935, EHF44_12050; ribonucleoside-diphosphate reductase beta chain: EHF44_07940.
Step 2: dADP => dATP. ATP + dADP <=> ADP + dATP (R01137, EC 2.7.4.6). Catalysed by nucleoside-diphosphate kinase: EHF44_12175.
Step 3: New starting compound: GDP => dGDP. dGDP + Thioredoxin disulfide + H2O <=> GDP + Thioredoxin (R02019, EC 1.17.4.1). Catalysed by ribonucleoside-diphosphate reductase alpha chain: EHF44_01555, EHF44_07935, EHF44_12050; ribonucleoside-diphosphate reductase beta chain: EHF44_07940.
Step 4: dGDP => dGTP. ATP + dGDP <=> ADP + dGTP (R01857, EC 2.7.4.6). Catalysed by nucleoside-diphosphate kinase: EHF44_12175.
Step 5: New starting compound: CDP => dCDP. dCDP + Thioredoxin disulfide + H2O <=> Thioredoxin + CDP (R02024, EC 1.17.4.1). Catalysed by ribonucleoside-diphosphate reductase alpha chain: EHF44_01555, EHF44_07935, EHF44_12050; ribonucleoside-diphosphate reductase beta chain: EHF44_07940.
Step 6: dCDP <=> dCTP. ATP + dCDP <=> ADP + dCTP (R02326, EC 2.7.4.6). Catalysed by nucleoside-diphosphate kinase: EHF44_12175.
Step 7: New starting compound: UDP => dUDP. Reaction R02018 (EHF44_01555, EHF44_07935, EHF44_12050, EHF44_07940), as in step 1 of reaction sequence 1.
Step 8: dUDP <=> dUTP. Reaction R02331 (EHF44_12175), as in step 2 of reaction sequence 1.

## Reaction sequence 4
Step 1: L-Glutamine => Carbamoyl phosphate. 2 ATP + L-Glutamine + HCO3- + H2O <=> 2 ADP + Orthophosphate + L-Glutamate + Carbamoyl phosphate (R00575, EC 6.3.5.5). Catalysed by carbamoyl-phosphate synthase large subunit: EHF44_11795; carbamoyl-phosphate synthase small subunit: EHF44_11785.
Step 2: Carbamoyl phosphate => N-Carbamoyl-L-aspartate. Carbamoyl phosphate + L-Aspartate <=> Orthophosphate + N-Carbamoyl-L-aspartate (R01397, EC 2.1.3.2). Catalysed by aspartate carbamoyltransferase catalytic subunit: EHF44_09160.
Step 3: N-Carbamoyl-L-aspartate <=> (S)-Dihydroorotate. (S)-Dihydroorotate + H2O <=> N-Carbamoyl-L-aspartate (R01993, EC 3.5.2.3). Catalysed by dihydroorotase: EHF44_03360, EHF44_09165.
Step 4: (S)-Dihydroorotate <=> Orotate. (S)-Dihydroorotate + Quinone <=> Orotate + Hydroquinone (R01868, EC 1.3.5.2). Catalysed by dihydroorotate dehydrogenase: EHF44_15445.
Step 5: Orotate + 5-Phospho-alpha-D-ribose 1-diphosphate <=> Orotidine 5'-phosphate. Orotidine 5'-phosphate + Diphosphate <=> Orotate + 5-Phospho-alpha-D-ribose 1-diphosphate (R01870, EC 2.4.2.10). Catalysed by orotate phosphoribosyltransferase: EHF44_04650.
Step 6: Orotidine 5'-phosphate => UMP. Orotidine 5'-phosphate <=> UMP + CO2 (R00965, EC 4.1.1.23). Catalysed by orotidine-5'-phosphate decarboxylase: pyrF (EHF44_08110).

## Reaction sequence 5 (genes listed for only part of it)
Step 1: Uracil <=> 5,6-Dihydrouracil. Reaction R00978 or R00977. No gene is listed for this step.
Step 2: 5,6-Dihydrouracil <=> 3-Ureidopropionate. 5,6-Dihydrouracil + H2O <=> 3-Ureidopropionate (R02269, EC 3.5.2.2). Catalysed by dihydropyrimidinase: hydA (EHF44_25300).
Step 3: 3-Ureidopropionate => beta-Alanine. 3-Ureidopropionate + H2O <=> beta-Alanine + CO2 + Ammonia (R00905, EC 3.5.1.6). Catalysed by beta-ureidopropionase / N-carbamoyl-L-amino-acid hydrolase: EHF44_15095, EHF44_15150, EHF44_27670.
Step 4: New starting compound: Thymine <=> (R)-5,6-Dihydrothymine. Reaction R01415 or R11026. No gene is listed for this step.
Step 5: (R)-5,6-Dihydrothymine <=> (R)-3-Ureidoisobutyrate. (R)-5,6-Dihydrothymine + H2O <=> (R)-3-Ureidoisobutyrate (R03055, EC 3.5.2.2). Catalysed by dihydropyrimidinase: hydA.
Step 6: (R)-3-Ureidoisobutyrate => (R)-3-Amino-2-methylpropanoate. (R)-3-Ureidoisobutyrate + H2O <=> (R)-3-Amino-2-methylpropanoate + CO2 + Ammonia (R04666, EC 3.5.1.6). Catalysed by beta-ureidopropionase / N-carbamoyl-L-amino-acid hydrolase: EHF44_15095, EHF44_15150, EHF44_27670.

## Further reactions
Uracil => (Z)-3-Ureidoacrylate peracid. Uracil + Reduced FMN + Oxygen <=> (Z)-3-Ureidoacrylate peracid + FMN (R09936, EC 1.14.99.46). Catalysed by flavin reductase: EHF44_24170.
3-Oxopropanoate => 3-Hydroxypropanoate. 3-Hydroxypropanoate + NADP+ <=> 3-Oxopropanoate + NADPH + H+ (R09289, EC 1.1.1.-). Catalysed by 3-hydroxypropanoate dehydrogenase: EHF44_17325; 3-hydroxy acid dehydrogenase / malonic semialdehyde reductase: ydfG (EHF44_16030).
Uracil => UMP. UMP + Diphosphate <=> Uracil + 5-Phospho-alpha-D-ribose 1-diphosphate (R00966, EC 2.4.2.9). Catalysed by uracil phosphoribosyltransferase: EHF44_01715, EHF44_18345; pyrimidine operon attenuation protein / uracil phosphoribosyltransferase: pyrR (EHF44_09155).
UMP => Uridine. UMP + H2O <=> Uridine + Orthophosphate (R00963, EC 3.1.3.5). Catalysed by 5'/3'-nucleotidase: surE (EHF44_12135).
Uridine <=> Uracil. Uridine + Orthophosphate <=> Uracil + alpha-D-Ribose 1-phosphate (R01876, EC 2.4.2.2). Catalysed by purine/pyrimidine-nucleoside phosphorylase: EHF44_08545.
dUMP => dUDP. ATP + dUMP <=> ADP + dUDP (R02098, EC 2.7.4.9). Catalysed by dTMP kinase: EHF44_14635.
dUMP => Deoxyuridine. dUMP + H2O <=> Deoxyuridine + Orthophosphate (R02102, EC 3.1.3.5). Catalysed by 5'/3'-nucleotidase: surE.
Deoxyuridine <=> Uracil. Deoxyuridine + Orthophosphate <=> Uracil + 2-Deoxy-D-ribose 1-phosphate (R02484, EC 2.4.2.4). Catalysed by thymidine phosphorylase: phnN (EHF44_27045).
dTMP => Thymidine. dTMP + H2O <=> Thymidine + Orthophosphate (R01569, EC 3.1.3.5). Catalysed by 5'/3'-nucleotidase: surE.
Thymidine <=> Thymine + 2-Deoxy-D-ribose 1-phosphate. Thymidine + Orthophosphate <=> Thymine + 2-Deoxy-D-ribose 1-phosphate (R01570, EC 2.4.2.2, 2.4.2.4). Catalysed by thymidine phosphorylase: phnN; purine/pyrimidine-nucleoside phosphorylase: EHF44_08545.
dTTP => dTMP. dTTP + H2O <=> dTMP + Diphosphate (R11323, EC 3.6.1.-). Catalysed by nucleoside triphosphate pyrophosphatase: EHF44_01760.
UTP => UMP. UTP + H2O <=> UMP + Diphosphate (R00662, EC 3.6.1.-). Catalysed by nucleoside triphosphate pyrophosphatase: EHF44_01760; UTP pyrophosphatase: EHF44_07235.
CTP => CMP. CTP + H2O <=> CMP + Diphosphate (R00515, EC 3.6.1.-). Catalysed by nucleoside triphosphate pyrophosphatase: EHF44_01760.
Cytosine => Uracil. Cytosine + H2O <=> Uracil + Ammonia (R00974, EC 3.5.4.1). Catalysed by cytosine/creatinine deaminase: EHF44_18315.
Cytosine <=> Cytidine. Cytidine + Orthophosphate <=> Cytosine + alpha-D-Ribose 1-phosphate (R02296, EC 2.4.2.2). Catalysed by purine/pyrimidine-nucleoside phosphorylase: EHF44_08545.
CMP => Cytidine. CMP + H2O <=> Cytidine + Orthophosphate (R00511, EC 3.1.3.5). Catalysed by 5'/3'-nucleotidase: surE.
CMP <=> CDP. ATP + CMP <=> ADP + CDP (R00512, EC 2.7.4.25). Catalysed by CMP/dCMP kinase: EHF44_02020.
dCMP => Deoxycytidine. dCMP + H2O <=> Deoxycytidine + Orthophosphate (R01664, EC 3.1.3.5). Catalysed by 5'/3'-nucleotidase: surE.
dCMP <=> dCDP. ATP + dCMP <=> ADP + dCDP (R01665, EC 2.7.4.25). Catalysed by CMP/dCMP kinase: EHF44_02020.
2'-Deoxy-5-hydroxymethylcytidine-5'-diphosphate => 2'-Deoxy-5-hydroxymethylcytidine-5'-triphosphate. 2'-Deoxy-5-hydroxymethylcytidine-5'-diphosphate + ATP <=> 2'-Deoxy-5-hydroxymethylcytidine-5'-triphosphate + ADP (R00139, EC 2.7.4.6). Catalysed by nucleoside-diphosphate kinase: EHF44_12175.
dCTP => dUTP. dCTP + H2O <=> dUTP + Ammonia (R02325, EC 3.5.4.13). Catalysed by dCTP deaminase: EHF44_09090.
P1,P4-Bis(5'-uridyl) tetraphosphate => UTP. P1,P4-Bis(5'-uridyl) tetraphosphate + H2O <=> UTP + UMP (R00969, EC 3.6.1.17). Catalysed by bis(5'-nucleosidyl)-tetraphosphatase: EHF44_10220.
5-Methylcytosine => Thymine. 5-Methylcytosine + H2O <=> Thymine + Ammonia (R01411, EC 3.5.4.1). Catalysed by cytosine/creatinine deaminase: EHF44_18315.
2',3'-Cyclic UMP => 3'-UMP. 2',3'-Cyclic UMP + H2O <=> 3'-UMP (R03538, EC 3.1.4.16). Catalysed by 2',3'-cyclic-nucleotide 2'-phosphodiesterase / 3'-nucleotidase: EHF44_02535.
3'-UMP => Uridine. 3'-UMP + H2O <=> Uridine + Orthophosphate (R01877, EC 3.1.3.6). Catalysed by 2',3'-cyclic-nucleotide 2'-phosphodiesterase / 3'-nucleotidase: EHF44_02535; 5'/3'-nucleotidase: surE.
2',3'-Cyclic CMP => 3'-CMP. 2',3'-Cyclic CMP + H2O <=> 3'-CMP (R03929, EC 3.1.4.16). Catalysed by 2',3'-cyclic-nucleotide 2'-phosphodiesterase / 3'-nucleotidase: EHF44_02535.
3'-CMP => Cytidine. 3'-CMP + H2O <=> Cytidine + Orthophosphate (R02370, EC 3.1.3.6). Catalysed by 2',3'-cyclic-nucleotide 2'-phosphodiesterase / 3'-nucleotidase: EHF44_02535; 5'/3'-nucleotidase: surE.

## Compounds on the reference map, across all species
UDP; DNA; RNA; CMP; CTP; L-Glutamine; UTP; Urea; beta-Alanine; UMP; Uracil; CDP; 5-Phospho-alpha-D-ribose 1-diphosphate; Carbamoyl phosphate; Thymine; Thymidine; 3-Oxopropanoate; dCMP; Orotate; Uridine; (S)-Dihydroorotate; dTDP; dTMP; dUMP; Cytosine; Malonate; 5,6-Dihydrouracil; N-Carbamoyl-L-aspartate; dCTP; dTTP; dUTP; Cytidine; Deoxyuridine; 2-Deoxy-D-ribose 1-phosphate; dCDP; Barbiturate; Deoxycytidine; 3',5'-Cyclic CMP; 3-Hydroxypropanoate; Orotidine 5'-phosphate; Pseudouridine 5'-phosphate; (R)-3-Amino-2-methylpropanoate; dUDP; 3'-UMP; Carbamate; Pseudouridine; Methylmalonate; 2',3'-Cyclic CMP; 2',3'-Cyclic UMP; 5-Methylcytosine; 3-Ureidopropionate; 5-Hydroxymethyldeoxycytidylate; 5-Methylbarbiturate; 3'-CMP; P1,P4-Bis(5'-uridyl) tetraphosphate; 2'-Deoxy-5-hydroxymethylcytidine-5'-diphosphate; 2'-Deoxy-5-hydroxymethylcytidine-5'-triphosphate; 3-Oxo-3-ureidopropanoate; (Z)-3-Ureidoacrylate peracid; (Z)-3-Peroxyaminoacrylate; Aminoacrylate; Ureidoacrylate; 3-Oxo-3-ureidoisobutyrate; (R)-5,6-Dihydrothymine; (R)-3-Ureidoisobutyrate; 3',5'-Cyclic UMP

This pathway is Pyrimidine metabolism - Cupriavidus pauculus.
KEGG pathway cpau00240
Class: Metabolism > Nucleotide metabolism

## Modules complete in this genome
Pyrimidine ribonucleotide biosynthesis, UMP => UDP/UTP,CDP/CTP (M00052)
Deoxyribonucleotide biosynthesis, ADP/GDP/CDP/UDP => dATP/dGTP/dCTP/dUTP (M00053)
Pyrimidine deoxyribonucleotide biosynthesis, UDP => dTTP (M00938)

## Related pathways
Pentose phosphate pathway; Arginine biosynthesis; Alanine, aspartate and glutamate metabolism; Valine, leucine and isoleucine degradation; beta-Alanine metabolism
